Virion - Herpesvirus - Perca flavescens (yellow perch)
KEGG pathway pflv03266
Organism: Perca flavescens (yellow perch) (Eukaryotes > Animals > Fishes > other Teleostei)
Genes are placed on KEGG's reference pathway by orthology. The organism may not use every step.
Class: Genetic Information Processing > Information processing in viruses

Genes:
- ide (114572292): insulin-degrading enzyme isoform X1 [K01408; EC 3.4.24.56]
- 114559173: tumor necrosis factor receptor superfamily member 14 [K05152]
- 114559299: tumor necrosis factor receptor superfamily member 14 [K05152]
- 114559301: tumor necrosis factor receptor superfamily member 14 [K05152]
- 114559302: tumor necrosis factor receptor superfamily member 14 [K05152]
- 114559303: tumor necrosis factor receptor superfamily member 14 [K05152]
- 114559304: tumor necrosis factor receptor superfamily member 14 [K05152]
- 114559305: tumor necrosis factor receptor superfamily member 14 [K05152]
- nectin1b (114552797): nectin-1-like [K06081]
- si:ch211-214p13.3 (114563813): nectin-3-like isoform X1 [K06081]
- nectin1a (114567148): nectin-1-like isoform X1 [K06081]
- 114554385: integrin alpha-5-like [K06484]
- itga5 (114558301): integrin alpha-5-like [K06484]
- itgb3b (114548400): integrin beta-3 isoform X1 [K06493]
- itgb3a (114569063): integrin beta-3-like [K06493]
- si:ch73-22o12.1 (114557488): nectin-2 isoform X1 [K06531]
- igf2r (114572918): insulin-like growth factor 2 receptor [K06564]
